Non-phosphorylated Entner-Doudoroff pathway in Mycetocola zhujimingii CGMCC 1.16372

Genome GCF_003065425.1 (Actinomycetota); 6 of 11 orthologous groups present.

- Gdh, Glucose 1-dehydrogenase (COG1063; EC 1.1.1.47): C3E77_RS00290 (WP_108389826.1, 381 aa), C3E77_RS01535 (WP_108390032.1, 320 aa), C3E77_RS05820 (WP_108390762.1, 354 aa), C3E77_RS07530 (WP_108391069.1, 391 aa), C3E77_RS10260 (WP_108391549.1, 341 aa)
- Gnl, Gluconolactonase (COG3386; EC 3.1.1.17): C3E77_RS13770 (WP_234031218.1, 280 aa), C3E77_RS14150 (WP_108392504.1, 291 aa)
- GntK, Gluconate kinase (COG3265; EC 2.7.1.12): C3E77_RS10360 (WP_108391567.1, 190 aa)
- GntF, Gluconate kinase (COG1070; EC 2.7.1.12): C3E77_RS00825 (WP_108389915.1, 475 aa), C3E77_RS02410 (WP_108390177.1, 463 aa)
- Gad, Gluconate dehydratase (COG4948; EC 4.2.1.39): C3E77_RS01685 (WP_108390057.1, 334 aa), C3E77_RS02500 (WP_108390193.1, 369 aa), C3E77_RS10365 (WP_108391568.1, 412 aa)
- GarK, Glycerate 2-kinase (COG1929; EC 2.7.1.165): C3E77_RS02370 (WP_108390172.1, 363 aa)
Not found in this genome: Gld (COG2303), CutA (COG1529), CutB (COG1319), CutC (COG2080), GckA (COG2379)
